Butirosin and neomycin biosynthesis in Acidovorax sp. (strain JS42)
Subsystem of Path2Models BMID000000140574, a genome-scale metabolic model of Acidovorax sp. (strain JS42). It holds 3 reactions and 5 genes.
The model assigns no subsystems; reactions are grouped by the KEGG pathway of their KEGG reaction, so a group may be only a fragment of its pathway. Arrows are two-way because the pipeline did not curate directions.

reaction | equation | compartment | EC | gene rule | PMID
ATP:D-glucose 6-phosphotransferase | H(+) + beta-D-glucose 6-phosphate(2-) + ADP <=> ATP + D-glucopyranose | intracellular | 2.7.1.1, 2.7.1.2 | Ajs_0500 | -
FMNH2:NAD+ oxidoreductase | 2 H(+) + NADH(2-) + flavin mononucleotide <=> FMNH2 + NAD(+) | intracellular | 1.5.1.-, 1.5.1.29, 1.5.1.39, 1.5.1.41, 1.5.1.42 | MetaCyc_GHWE_22_MONOMER | -
FMNH2:NADP+ oxidoreductase | 2 H(+) + flavin mononucleotide + NADPH <=> FMNH2 + NADP(+) | intracellular | 1.5.1.-, 1.5.1.29, 1.5.1.38, 1.5.1.39 | MetaCyc_GHWE_25_MONOMER or MetaCyc_GHWE_1299_MONOMER or MetaCyc_GHWE_2370_MONOMER | -